Regulon: Scf00603.g19981 targets
Species: Utricularia gibba
Database: PlantRegMap
Method: promoter scan with the factor's binding motif, no further support

Genes with the motif in their promoter (674):
Scf00087.g7760, Scf00028.g3569, Scf00043.g4930, Scf01582.g25089, Scf00242.g13593, Scf00508.g18775, Scf01139.g23894, Scf00284.g14639, Scf00148.g10549, Scf00690.g20844, Scf00033.g4020, Scf00001.g183, Scf00325.g15504, Scf01018.g23279, Scf00082.g7493, Scf00728.g21206, Scf03485.g26230, Scf00157.g10933, Scf00248.g13737, Scf00765.g21553, Scf00301.g15035, Scf00838.g22141, Scf00202.g12386, Scf00155.g10836, Scf00288.g14727,
Scf00422.g17409, Scf00159.g11000, Scf01546.g25030, Scf00038.g4489, Scf00073.g6927, Scf00029.g3672, Scf03346.g26197, Scf00059.g6098, Scf00023.g3127, Scf00029.g3713, Scf00088.g7804, Scf00282.g14598, Scf00930.g22781, Scf00184.g11783, Scf00768.g21585, Scf00145.g10440, Scf00008.g1427, Scf00018.g2600, Scf00012.g1897, Scf00002.g409, Scf00031.g3886, Scf01139.g23895, Scf00036.g4371, Scf00026.g3412, Scf00059.g6099,
Scf00204.g12476, Scf00309.g15206, Scf01003.g23211, Scf00218.g12956, Scf00142.g10338, Scf00148.g10580, Scf00345.g15917, Scf00392.g16843, Scf00157.g10934, Scf00329.g15595, Scf00083.g7530, Scf00022.g3070, Scf00222.g13046, Scf00089.g7871, Scf00018.g2579, Scf00058.g6050, Scf00066.g6573, Scf00196.g12183, Scf00051.g5540, Scf00701.g20951, Scf00198.g12283, Scf00121.g9474, Scf00384.g16711, Scf00910.g22661, Scf00350.g16044,
ctg31033.g27804, Scf01722.g25277, Scf00349.g16005, Scf02918.g26060, Scf00217.g12904, Scf00008.g1472, Scf00004.g818, Scf00016.g2300, Scf00025.g3284, Scf00387.g16757, Scf00556.g19412, Scf01546.g25035, Scf00282.g14592, Scf01084.g23644, Scf00211.g12685, Scf00107.g8806, Scf00067.g6604, Scf00487.g18487, Scf00564.g19511, Scf03677.g26269, Scf00001.g366, Scf00059.g6128, Scf00987.g23131, Scf00121.g9500, Scf00998.g23181,
Scf00744.g21358, Scf00024.g3208, Scf01045.g23436, Scf00105.g8718, Scf00041.g4785, Scf00003.g687, Scf00059.g6078, Scf00001.g182, Scf00078.g7202, Scf00419.g17359, Scf00271.g14302, Scf00022.g3035, ctg11009.g26698, Scf00329.g15586, Scf01265.g24352, Scf01177.g24056, Scf00008.g1387, Scf00110.g8976, Scf00134.g10090, Scf00096.g8234, Scf00568.g19557, Scf00198.g12279, Scf00295.g14873, Scf00051.g5539, Scf00014.g2130,
Scf00429.g17516, Scf00661.g20578, Scf00467.g18158, Scf00429.g17513, Scf00414.g17249, Scf00780.g21679, Scf00124.g9655, Scf01661.g25196, ctg24523.g27564, Scf00068.g6709, Scf00004.g907, ctg18720.g27291, Scf00192.g12051, Scf00938.g22833, Scf00054.g5750, Scf00092.g8011, Scf00092.g7999, Scf00041.g4779, Scf00018.g2601, Scf00019.g2671, Scf00728.g21205, Scf00598.g19916, ctg16329.g27122, Scf00093.g8116, Scf00317.g15350,
Scf00040.g4702, Scf00603.g19981, Scf00023.g3105, Scf00025.g3336, Scf00001.g359, Scf00040.g4647, Scf00019.g2682, Scf00401.g17036, Scf00121.g9489, Scf00029.g3684, Scf00487.g18488, Scf00011.g1782, Scf01508.g24964, Scf00010.g1685, Scf00340.g15814, Scf00474.g18255, Scf00021.g2961, Scf00466.g18141, Scf00170.g11425, Scf00371.g16458, Scf00081.g7394, Scf00489.g18516, Scf00005.g1019, Scf00313.g15259, Scf00041.g4786,
Scf01102.g23726, Scf00676.g20723, Scf00376.g16535, Scf00458.g18034, Scf00022.g2996, Scf00698.g20914, Scf00920.g22733, Scf00001.g20, Scf00044.g5030, Scf00657.g20546, Scf01282.g24403, Scf00998.g23180, Scf04747.g26550, Scf00043.g4955, Scf00034.g4173, Scf00508.g18774, Scf00276.g14409, Scf00910.g22657, Scf00208.g12616, Scf00051.g5506, Scf00389.g16788, ctg53951.g28362, Scf00007.g1222, Scf00276.g14410, Scf00160.g11022,
Scf00625.g20195, Scf00021.g2950, Scf00393.g16877, Scf00508.g18776, Scf00069.g6761, Scf00651.g20472, Scf00920.g22734, Scf00349.g16001, Scf01204.g24153, Scf00008.g1468, Scf00039.g4613, Scf01170.g24028, Scf00138.g10204, Scf00195.g12147, Scf00240.g13552, Scf00297.g14934, Scf00294.g14850, Scf00087.g7764, Scf00241.g13568, Scf00545.g19286, Scf00355.g16139, Scf00241.g13578, Scf00509.g18805, Scf00043.g4947, Scf00384.g16714,
Scf01127.g23836, Scf00199.g12324, Scf01098.g23707, Scf00173.g11495, Scf00084.g7613, Scf00954.g22936, Scf00023.g3140, Scf00083.g7537, Scf00032.g3970, Scf00145.g10434, Scf00022.g3027, Scf00107.g8787, Scf00373.g16480, Scf00021.g2894, Scf01067.g23562, Scf00288.g14720, Scf00210.g12672, Scf00029.g3645, Scf00127.g9771, Scf00007.g1246, Scf00036.g4354, Scf00059.g6113, Scf00387.g16764, Scf00339.g15790, Scf00358.g16204,
Scf00206.g12537, Scf00107.g8795, Scf00438.g17669, Scf00045.g5045, Scf00011.g1816, Scf00117.g9296, Scf00321.g15421, Scf00043.g4932, Scf00271.g14294, Scf00399.g16994, Scf00084.g7612, Scf00308.g15185, Scf01669.g25210, Scf00284.g14634, Scf00802.g21894, Scf00132.g9973, Scf01077.g23609, Scf00167.g11316, Scf00156.g10872, Scf00014.g2078, Scf00242.g13594, Scf00056.g5932, ctg11457.g26735, Scf00021.g2881, Scf00151.g10677,
Scf00002.g434, Scf00133.g10025, Scf00001.g290, Scf00006.g1087, Scf00213.g12754, Scf00053.g5659, Scf00087.g7759, Scf00348.g15979, Scf00029.g3656, Scf00001.g367, Scf00766.g21564, Scf00025.g3272, Scf00011.g1770, Scf00047.g5229, Scf00530.g19077, Scf02237.g25733, Scf00001.g102, Scf03487.g26232, Scf00050.g5467, Scf00010.g1663, Scf00349.g16015, Scf00477.g18296, Scf00160.g11031, Scf00448.g17850, Scf02435.g25846,
Scf00018.g2628, Scf00004.g788, Scf00023.g3132, Scf00780.g21680, Scf00004.g920, Scf00019.g2698, Scf00167.g11311, Scf00001.g142, Scf00590.g19840, Scf00155.g10824, Scf00518.g18935, Scf00271.g14303, Scf00288.g14721, Scf00034.g4135, Scf00024.g3207, Scf00046.g5200, Scf01953.g25521, Scf00005.g1062, Scf00422.g17410, Scf00265.g14148, Scf00657.g20548, Scf01356.g24605, Scf00512.g18841, Scf00061.g6224, Scf00053.g5674,
Scf00209.g12644, Scf00392.g16851, Scf00325.g15506, Scf00025.g3279, Scf00120.g9462, Scf00081.g7395, Scf00111.g9016, Scf00083.g7563, Scf00006.g1070, Scf01242.g24282, Scf00005.g983, Scf00268.g14219, Scf00051.g5519, Scf00083.g7536, ctg49739.g28284, Scf00225.g13114, Scf00003.g688, Scf00096.g8287, Scf00098.g8382, Scf00038.g4528, Scf00668.g20645, Scf00533.g19112, Scf00045.g5113, Scf00040.g4691, Scf00317.g15351,
Scf00696.g20893, Scf00506.g18763, Scf00193.g12100, Scf00293.g14827, Scf00035.g4223, Scf00003.g587, Scf00011.g1799, Scf01042.g23423, Scf00772.g21622, Scf00002.g484, Scf00028.g3543, Scf00042.g4821, Scf00779.g21678, Scf00568.g19558, Scf01514.g24979, Scf01469.g24885, Scf00039.g4543, Scf00687.g20801, Scf00030.g3835, Scf00362.g16295, Scf01773.g25337, Scf00030.g3819, Scf00081.g7396, Scf01118.g23795, ctg11702.g26764,
Scf00948.g22888, Scf01314.g24482, Scf00389.g16785, Scf00069.g6726, Scf00329.g15601, Scf00004.g921, Scf00002.g446, Scf00191.g12033, Scf01214.g24191, Scf00153.g10763, Scf00180.g11693, Scf00012.g1865, Scf00056.g5884, Scf00042.g4802, Scf00165.g11238, Scf00345.g15923, Scf00293.g14826, Scf00034.g4171, Scf00112.g9050, Scf00390.g16823, Scf00159.g11004, Scf00390.g16820, Scf00917.g22711, Scf00002.g571, Scf00124.g9654,
Scf00427.g17483, Scf00340.g15824, Scf00164.g11210, Scf00023.g3163, Scf00029.g3632, Scf00453.g17922, Scf00212.g12731, Scf00844.g22190, Scf00652.g20481, Scf00297.g14935, Scf00042.g4801, Scf00536.g19148, Scf00346.g15938, Scf00045.g5108, Scf00098.g8392, Scf00143.g10385, Scf00332.g15663, Scf00029.g3689, Scf00003.g697, Scf00287.g14708, Scf00083.g7540, Scf00004.g883, Scf00701.g20947, Scf00018.g2627, Scf00093.g8121,
Scf00092.g8012, Scf03455.g26222, Scf00019.g2678, Scf00037.g4379, Scf00181.g11717, Scf00461.g18065, Scf00129.g9839, Scf00029.g3646, Scf00025.g3332, Scf00069.g6734, Scf00027.g3476, Scf00005.g981, Scf00258.g13987, Scf01206.g24162, Scf00013.g1983, Scf00603.g19982, Scf00377.g16575, Scf00029.g3655, Scf00045.g5095, Scf01582.g25090, Scf00118.g9368, Scf00025.g3271, Scf00002.g542, Scf00766.g21560, Scf00118.g9369,
Scf00061.g6268, Scf00113.g9134, Scf00265.g14157, Scf00469.g18182, Scf00029.g3671, Scf00657.g20545, Scf00365.g16345, Scf00038.g4486, Scf00567.g19540, Scf00282.g14586, Scf00140.g10294, Scf00014.g2126, Scf00331.g15647, Scf00027.g3515, Scf00155.g10841, Scf01838.g25412, Scf01403.g24727, Scf00003.g696, Scf00217.g12905, Scf00031.g3894, Scf00002.g506, Scf00535.g19136, Scf01056.g23493, Scf00020.g2848, Scf00504.g18731,
Scf00062.g6299, Scf00324.g15498, Scf00466.g18131, Scf00375.g16512, Scf00062.g6329, Scf00698.g20916, Scf00271.g14298, Scf00872.g22398, Scf00371.g16434, Scf00583.g19749, Scf00002.g505, Scf00956.g22950, Scf00026.g3420, Scf00148.g10550, Scf00215.g12847, Scf00055.g5798, ctg18989.g27306, Scf00079.g7300, Scf00062.g6287, Scf00987.g23136, Scf00357.g16176, Scf00071.g6857, Scf00008.g1386, Scf00130.g9883, Scf00382.g16677,
Scf00028.g3559, Scf00027.g3520, Scf00012.g1838, Scf00068.g6656, Scf00038.g4525, Scf00020.g2851, Scf00102.g8569, Scf00695.g20883, Scf00632.g20270, Scf01194.g24117, Scf00003.g593, Scf00047.g5251, Scf00031.g3904, Scf00008.g1359, Scf00062.g6327, Scf00718.g21106, Scf00458.g18035, Scf00340.g15811, Scf00002.g412, Scf00238.g13501, Scf00237.g13479, Scf01061.g23519, Scf00043.g4929, Scf00153.g10734, Scf00023.g3106,
Scf00054.g5764, Scf01036.g23393, Scf00222.g13037, Scf00043.g4933, Scf00061.g6225, Scf00301.g15034, Scf00667.g20640, Scf02928.g26065, Scf01039.g23413, Scf00237.g13480, Scf00227.g13186, Scf00079.g7284, Scf01019.g23290, Scf00603.g19985, Scf00079.g7280, Scf00112.g9076, Scf00160.g11021, Scf00001.g60, Scf02872.g26048, Scf00151.g10680, Scf00286.g14673, Scf00226.g13157, Scf00153.g10748, Scf00452.g17917, Scf00281.g14571,
Scf00058.g6060, Scf00603.g19994, Scf00058.g6049, Scf00033.g4034, Scf00452.g17913, Scf00005.g1012, Scf00031.g3895, Scf00021.g2899, Scf01150.g23950, Scf01189.g24099, Scf00397.g16944, Scf00340.g15833, Scf00273.g14346, Scf00411.g17207, Scf00047.g5252, Scf00215.g12846, Scf00199.g12313, Scf00812.g21957, Scf00100.g8430, Scf00487.g18470, Scf00380.g16637, Scf00146.g10485, Scf00205.g12506, Scf00641.g20364, Scf00386.g16742,
Scf00254.g13901, Scf00073.g6937, Scf00603.g19993, Scf01127.g23835, Scf00107.g8792, Scf01150.g23952, Scf00140.g10298, Scf00027.g3461, Scf00023.g3139, Scf00524.g19016, Scf00389.g16782, Scf00266.g14186, Scf00074.g7007, Scf00196.g12174, Scf00030.g3820, Scf00108.g8868, Scf00034.g4150, Scf00329.g15600, Scf00032.g3969, Scf01003.g23207, Scf00850.g22251, Scf00071.g6855, Scf00078.g7249, Scf00034.g4120, Scf00025.g3295,
Scf00068.g6663, Scf00277.g14450, Scf00495.g18612, Scf00038.g4492, Scf00390.g16825, Scf00044.g5029, Scf00055.g5863, Scf00156.g10854, Scf00277.g14470, Scf00003.g605, Scf00532.g19095, Scf00853.g22277, Scf00010.g1640, Scf00059.g6091, Scf00149.g10609, Scf00366.g16350, Scf00513.g18859, Scf02383.g25820, Scf00156.g10868, ctg44746.g28183, Scf00180.g11680, Scf00334.g15685, Scf00658.g20554, Scf00005.g1050, Scf00979.g23089,
Scf01019.g23293, Scf01508.g24965, Scf00073.g6942, Scf00142.g10346, Scf01077.g23608, Scf01254.g24310, Scf00478.g18312, Scf00851.g22256, Scf00241.g13577, Scf00087.g7780, Scf00021.g2949, Scf01010.g23236, Scf00092.g8025, Scf00667.g20635, Scf00062.g6319, Scf02487.g25884, Scf01007.g23224, Scf00001.g61, Scf00064.g6485, Scf00020.g2826, Scf00661.g20570, Scf00530.g19078, Scf00069.g6733, Scf02124.g25665, Scf00233.g13361,
Scf00010.g1642, Scf00777.g21664, Scf00040.g4656, Scf00387.g16765, Scf00045.g5109, Scf00276.g14433, Scf00241.g13567, Scf00329.g15598, Scf00064.g6452, Scf00444.g17778, Scf00469.g18197, Scf01282.g24401, Scf00351.g16069, Scf00192.g12054, Scf00002.g507, Scf00107.g8807, Scf00357.g16185, Scf00143.g10369, Scf00088.g7803, Scf00002.g429, Scf00358.g16193, Scf00343.g15877, Scf00193.g12101, Scf00043.g4942
